One subsystem of Photobacterium_phosphoreum_S22_bc18_testmultiplegenomes (TheMEMOLab/SalmonMicrobialGenomeAtlas_SMGA), a genome-scale metabolic model of Photobacterium phosphoreum: 3 reactions and 1 gene.

reaction | equation | compartment | EC | gene rule | PMID
Myo-Inositol 1-Phosphatase | H2O + 1D-myo-inositol 1-phosphate(2-) => myo-inositol + phosphate | cytosol | 3.1.3.25 | Photobacterium_phosphoreum_S22_bc18__testmultiplegenomes.RAST.CDS.177 | -
Myo-Inositol 3-Phosphatase | H2O + 1D-myo-inositol 3-phosphate(2-) => myo-inositol + phosphate | cytosol | 3.1.3.25 | Photobacterium_phosphoreum_S22_bc18__testmultiplegenomes.RAST.CDS.177 | -
Myo-Inositol 4-Phosphatase | H2O + 1D-myo-inositol 4-phosphate(2-) => myo-inositol + phosphate | cytosol | 3.1.3.25 | Photobacterium_phosphoreum_S22_bc18__testmultiplegenomes.RAST.CDS.177 | -

Subsystem: Inositol phosphate metabolism